One subsystem of Path2Models BMID000000141944, a genome-scale metabolic model of Magnaporthe oryzae (strain 70-15 / ATCC MYA-4617 / FGSC 8958): 3 reactions and 3 genes.
The model assigns no subsystems; reactions are grouped by the KEGG pathway of their KEGG reaction, so a group may be only a fragment of its pathway. Arrows are two-way because the pipeline did not curate directions.

1. L-Valine:2-oxoglutarate aminotransferase, EC 2.6.1.42, 2.6.1.6
   3-methyl-2-oxobutanoate + L-glutamate <-> L-valine zwitterion + 2-oxoglutarate  (intracellular)
   Genes: MGG_00942 or MGG_02125 or MGG_02489

2. L-Isoleucine:2-oxoglutarate aminotransferase, EC 2.6.1.42, 2.6.1.67
   2-oxoglutarate + L-isoleucine zwitterion <-> (S)-3-methyl-2-oxovalerate + L-glutamate  (intracellular)
   Genes: MGG_00942 or MGG_02125 or MGG_02489

3. L-Leucine:2-oxoglutarate aminotransferase, EC 2.6.1.42, 2.6.1.6, 2.6.1.67
   4-methyl-2-oxopentanoate + L-glutamate <-> L-leucine zwitterion + 2-oxoglutarate  (intracellular)
   Genes: MGG_00942 or MGG_02125 or MGG_02489

Subsystem: Glucosinolate biosynthesis